Organism: Mus musculus
Source: Rat Genome Database disease ontology annotations
Evidence codes: ISO sequence orthology

Genes annotated directly (4):
- Hmox1 (heme oxygenase 1): ISO PMID:20022212
- Itgb3 (integrin beta 3): ISO PMID:9315527
- Mmp9 (matrix metallopeptidase 9): susceptibility, ISO PMID:16159601
- Nos1ap (nitric oxide synthase 1 (neuronal) adaptor protein): ISO PMID:20202870

Disease: Pathologic Constriction
The condition of an anatomical structure's being constricted beyond normal dimensions.
Identifier: DOID:9001627
Synonyms: pathological constriction; pathologic constrictions; Stenoses; Stenosis; stricture; strictures
Parent terms: is a Anatomical Pathological Conditions
